# Notch signaling pathway - Danaus plexippus (monarch butterfly)
KEGG pathway dpl04330
Organism: Danaus plexippus (monarch butterfly) (Eukaryotes > Animals > Insects > Lepidoptera)
Projected from a reference pathway through KEGG orthologs, so not all of it need apply to this organism.
Class: Environmental Information Processing > Signal transduction

[Interactions and regulation (reference wiring, genes placed by orthology)]
- KGM_202654 [EP300]/KGM_216125 [PCAF] activates KGM_201321 [RBPSUH].
- KGM_201321 [RBPSUH] binds KGM_201642 [SNW1].
- KGM_201321 [RBPSUH] induces expression of KGM_210592 [HEY].
- KGM_207370 [SPEN] inhibits KGM_201321 [RBPSUH].
- The complex of KGM_207273 [HDAC1_2] + KGM_209858 [CTBP] + KGM_214954 [HAIRLESS] inhibits KGM_201321 [RBPSUH].
- The complex of KGM_207273 [HDAC1_2] + KGM_202501 [GRO]/KGM_209559 [GRO] + KGM_214954 [HAIRLESS] inhibits KGM_201321 [RBPSUH].
- The complex of KGM_207273 [HDAC1_2] + KGM_205054 [CIR] inhibits KGM_201321 [RBPSUH].
- KGM_213544 [ATXN1] inhibits KGM_201321 [RBPSUH].

[Genes]
- KGM_212048: delta precursor [K06051]
- KGM_212835: Bm8 interacting protein m-9 [K06052]
- KGM_202101: fringe [K05948; EC 2.4.1.222]
- KGM_201321: putative recombining binding protein suppressor of hairless [K06053]
- KGM_210592: hypothetical protein [K09091]
- KGM_214988: segment polarity protein dishevelled DVL-3 [K02353]
- KGM_214989: Segment polarity protein dishevelled protein DVL-3 [K02353]
- KGM_205779: hypothetical protein [K06057]
- KGM_205689: putative deltex [K06058; EC 2.3.2.27]
- KGM_202512: ADAM 17 protease [K06059; EC 3.4.24.86]
- KGM_202258: Presenilin protein [K04505; EC 3.4.23.-]
- KGM_200464: presenilin enhancer [K06170]
- KGM_204430: Nicastrin [K06171]
- KGM_202844: gamma-secretase subunit Aph-1 like protein [K06172]
- KGM_202654: hypothetical protein [K04498; EC 2.3.1.48]
- KGM_216125: histone acetyltransferase KAT2A like protein [K06062; EC 2.3.1.48]
- KGM_201642: puff-specific protein Bx42 [K06063]
- KGM_214954: hypothetical protein [K06064]
- KGM_209858: putative 2-hydroxyacid dehydrogenase [K04496; EC 1.1.1.428]
- KGM_202501: groucho [K04497]
- KGM_209559: groucho [K04497]
- KGM_205054: hypothetical protein [K06066]
- KGM_207370: putative gar2 [K25100]
- KGM_207273: histone deacetylase Rpd3 [K06067; EC 3.5.1.98]
- KGM_213544: hypothetical protein [K23616]
